RNA biosynthesis > DNA-dependent RNA polymerase (Pol) complexes > Pol I-V shared regulatory components > subunit 4
Erigeron canadensis, MapMan bin assignment (PLAZA 5.0)

Identifier: 15.1.6.2
Parent bin: RNA biosynthesis > DNA-dependent RNA polymerase (Pol) complexes > Pol I-V shared regulatory components

Genes assigned to this bin (4):
ECA149G0002 ECA220G0003 ECA238G1091 ECA248G0907
